Pathway: Phosphotransferase system (PTS) - Luteimonas yindakuii
KEGG pathway lus02060
Organism: Luteimonas yindakuii (Prokaryotes > Bacteria > other Gammaproteobacteria > Luteimonas)
Projected from a reference pathway through KEGG orthologs, so not all of it need apply to this organism.
Class: Environmental Information Processing > Membrane transport

The phosphoenolpyruvate (PEP)-dependent phosphotransferase system (PTS) is a major mechanism used by bacteria for uptake of carbohydrates, particularly hexoses, hexitols, and disaccharides, where the source of energy is from PEP. The PTS consists of two general components, enzyme I (EI) and histidine phosphocarrier protein (HPr), and of membrane-bound sugar specific permeases (enzymes II). Each enzyme II (EII) complex consists of one or two hydrophobic integral membrane domains (domains C and D) and two hydrophilic domains (domains A and B). EII complexes may exist as distinct proteins or as a single multidomain protein. The PTS catalyzes the uptake of carbohydrates and their conversion into their respective phosphoesters during transport. There are four successive phosphoryl transfers in the PTS. Initial autophosphorylation of EI, using PEP as a substrate, is followed by transfer of the phosphoryl group from EI to HPr. EIIA catalyzes the self-phosphoryl transfer from HPr after which the phosphoryl group is transferred to histidine or cysteine residues of EIIB. The sugar is transported through the membrane-bound EIIC and is phosphorylated by the appropriate sugar-specific EIIB.

Interactions and regulation (reference wiring, genes placed by orthology):
- Key: -> activation, -| inhibition, => induced expression, =| repressed expression, --- binding, -+- dissociation, ..> indirect effect, -/- lost interaction, ... state change.
- ptsP -> E5843_04550 [ptsH] (phosphorylation)
- E5843_04550 [ptsH] -> E5843_04555 [manXa] (phosphorylation)
- E5843_04555 [manXa] is linked to D-Mannose 6-phosphate (relation type not given)
- D-Mannose is linked to E5843_04555 [manXa] (relation type not given)

Genes:
- ptsP (E5843_04545): phosphoenolpyruvate--protein phosphotransferase [K08483; EC 2.7.3.9]
- E5843_04550: HPr family phosphocarrier protein [K02784]
- E5843_04555: PTS fructose IIA subunit family protein [K02793; EC 2.7.1.191]
